glycine biosynthesis III

Organism: Chlamydomonas reinhardtii
Source: ChlamyCyc 9.0 (computationally predicted pathway/genome database)

Reactions in order:
1. glyoxylate + L-alanine <=> glycine + pyruvate (EC 2.6.1.44; ALANINE--GLYOXYLATE-AMINOTRANSFERASE-RXN)
   enzyme: serine--pyruvate aminotransferase, encoded by Cre03.g182800, Cre06.g294650, Cre10.g451950; evidence: computational

Genes (3): Cre03.g182800, Cre06.g294650, Cre10.g451950

Identifier: GLYSYN-ALA-PWY
Pathway class: Glycine Biosynthesis
Linked pathways: glyoxylate -> glyoxylate cycle
Evidence: computational

Summary:
Supporting evidence for this pathway in Chlamydomonas reinhardtii: This pathway is on the list of Accept-If-Predicted Pathways (AIPP) generated for the COMET project, which includes pathways that are present widely throughout the plant kingdom. The AIPP list contains pathways that are automatically accepted if they are predicted for any plant species database. However, AIPP pathways are not automatically imported into databases if they are not predicted by the Pathologic program.

Summary from MetaCyc:

General Background

The proteinogenic amino acid glycine can biosynthesized via several different pathways. The main pathway in most organisms is the production of glycine from L-serine via EC 2.1.2.1. Eukaryotic organisms have both a cytosolic enzyme (SHMT2) and a mitochondrial enzyme (SHMT1) (see glycine biosynthesis I). The two isoforms were reported to work in opposite directions depending on the culture conditions [PMID 9398220].

A less well described glycine production pathway is acheived the operation of the glycine cleavage complex in reverse (see glycine biosynthesis II).

In a third pathway glycine is formed from glyoxylate, a product of the glyoxylate cycle, by the enzyme EC 2.6.1.44 (see glycine biosynthesis III).

And finally, glycine can also be formed from L-threonine by the action of EC 4.1.2.48 (see glycine biosynthesis IV).

About This Pathway

EC 2.6.1.44, is one of three different enzymes used for glycine synthesis in Saccharomyces cerevisiae. This enzyme is active only during growth on non-fermentable carbon sources, and enables Saccharomyces cerevisiae to grow on ethanol as sole carbon source, by alleviating the need for glycolytic intermediates as the precursors for glycine [PMID 14745783].

Alanine--glyoxylate transaminase is widely distributed, and has been documented in archaea, bacteria and eukaryota.
